# DDX20
Organism: Homo sapiens
Evidence: text mining, prediction, high-throughput screens or automatic expansion of pathway diagrams; not curated as such by hand
Identifier: Q9UHI6
Protein name: Probable ATP-dependent RNA helicase DDX20

Text-mined or predicted regulation:
- CDK2 (Cyclin-dependent kinase 2) acts on DDX20 [NetworKIN; PMID 17570479]
- E2F4 (Transcription factor E2F4) regulates transcription of DDX20 [HTRIdb, PAZAR, DoRothEA confidence D; PMID 17531812]
- EGR1 (Early growth response protein 1) regulates transcription of DDX20 [ENCODE-proximal, PAZAR, DoRothEA confidence D; PMID 20690147]
- EGR2 (E3 SUMO-protein ligase EGR2) induces transcription of DDX20 [ExTRI, RegNetwork, TRED, DoRothEA confidence D; PMID 14699164]
- NR5A1 (Steroidogenic factor 1) induces transcription of DDX20 [ExTRI; PMID 18258677]
- Transcription factors without a cited paper, each regulates transcription of DDX20: CTCF [ENCODE-proximal, HOCOMOCO, JASPAR, PAZAR, DoRothEA confidence C]; ETS1, STAT1, TFAP2C [PAZAR, DoRothEA confidence D]; GATA2 [HOCOMOCO, PAZAR, DoRothEA confidence C]
- Phosphorylation at Thr688 by ILK [PhosphoNetworks]
- Phosphorylation at Ser714 by CDK2 [KEA; PMID 17570479]